Sphingolipid metabolism in Sapajus apella

Class: Lipid metabolism. Proteins placed by automatic annotation (unreviewed entries).

Member: ceramide glucosyltransferase (EC 2.4.1.80). Genes: UGCG (A0A6J3ENN7)
  an N-acylsphing-4-enine + UDP-alpha-D-glucose = a beta-D-glucosyl-(1<->1')-N-acylsphing-4-enine + UDP + H(+) [RHEA:12088]
  UDP-alpha-D-xylose + an N-acylsphing-4-enine = a beta-D-xylosyl-(1<->1')-N-acylsphing-4-enine + UDP + H(+) [RHEA:70243]
  N-(9Z-octadecenoyl)-sphing-4-enine + UDP-alpha-D-xylose = beta-D-xylosyl-(1<->1')-N-(9Z-octadecenoyl)-sphing-4-enine + UDP + H(+) [RHEA:70247]
Member: sphingomyelin phosphodiesterase (EC 3.1.4.12). Genes: SMPD3 (A0A6J3IBX1)
  a sphingomyelin + H2O = phosphocholine + an N-acylsphing-4-enine + H(+) [RHEA:19253]
  an N-(acyl)-sphingosylphosphocholine + H2O = an N-acyl-sphingoid base + phosphocholine + H(+) [RHEA:45300]
  1-O-octadecyl-sn-glycero-3-phosphocholine + H2O = 1-O-octadecyl-sn-glycerol + phosphocholine + H(+) [RHEA:39923]
  a sphingosylphosphocholine + H2O = a sphingoid base + phosphocholine + H(+) [RHEA:45296]
  1-hexadecanoyl-sn-glycero-3-phosphocholine + H2O = 1-hexadecanoyl-sn-glycerol + phosphocholine + H(+) [RHEA:41119]
  N-(hexadecanoyl)-sphing-4-enine-1-phosphocholine + H2O = N-hexadecanoylsphing-4-enine + phosphocholine + H(+) [RHEA:45644]
  N-(tetracosanoyl)-sphing-4-enine-1-phosphocholine + H2O = N-tetracosanoyl-sphing-4-enine + phosphocholine + H(+) [RHEA:45324]
  N-(15Z-tetracosenoyl)sphing-4-enine-1-phosphocholine + H2O = N-(15Z-tetracosenoyl)-sphing-4-enine + phosphocholine + H(+) [RHEA:45320]
Member: ceramidase (EC 3.5.1.23). Genes: ACER1 (A0A6J3FQC2), ACER3 (A0A6J3GAG7), ACER2 (A0A6J3JM54)
  an N-acylsphing-4-enine + H2O = sphing-4-enine + a fatty acid [RHEA:20856]
  N-(9Z-octadecenoyl)-sphing-4-enine + H2O = sphing-4-enine + (9Z)-octadecenoate [RHEA:41299]
  an N-acylsphinganine + H2O = sphinganine + a fatty acid [RHEA:33551]
Member. Genes: CERS4 (A0A6J3FRB4), CERS3 (A0A6J3FSL8), CERS2 (A0A6J3GZZ3), CERS6 (A0A6J3II72), CERS5 (A0A6J3J4C7)
  sphinganine + octadecanoyl-CoA = N-(octadecanoyl)-sphinganine + CoA + H(+) [RHEA:36547]
Other members. Genes: SPTSSA (A0A6J3EYS5), SPTSSB (A0A6J3GHU3)
